# Base excision repair - Mumia qirimensis
KEGG pathway mqr03410
Organism: Mumia qirimensis (Prokaryotes > Bacteria > Actinomycetota > Mumia)
Derived from the reference map by orthology, which does not show that the pathway is active here.
Only part of this genome's gene assignments is listed here.
Class: Genetic Information Processing > Replication and repair

Genes
- ligA (AB3M34_14795): DNA ligase (NAD+) [K01972; EC 6.5.1.2]
- polA (AB3M34_09425): DNA polymerase I [K02335; EC 2.7.7.7]
- mug (AB3M34_16915): double-stranded uracil-DNA glycosylase [K03649; EC 3.2.2.28]
- nth (AB3M34_01555): endonuclease III [K10773; EC 3.2.2.-, 4.2.99.18]
